AGORA2 Staphylococcus lugdunensis ACS 027 V Sch2: NAD metabolism
Organism: Staphylococcus lugdunensis ACS 027 V Sch2
12 reactions and 12 genes.

1. NAD Kinase, EC 2.7.1.23
   ATP + NAD+ → ADP + H+ + NADP+  (cytosol)
   Genes: HMPREF9308_RS04455 or AL499_RS03655 [WP_002478415.1]

2. NAD kinase (dTTP), EC 2.7.1.23
   dTTP + NAD+ → dTDP + H+ + NADP+  (cytosol)
   Genes: AL499_RS03655 [WP_002478415.1] or HMPREF9308_RS04455

3. nicotinamide-nucleotide adenylyltransferase, EC 2.7.7.1, 2.7.7.18
   ATP + H+ + NMN → NAD+ + Diphosphate  (cytosol)
   Genes: HMPREF9308_RS01785

4. NMN phosphatase, EC 3.1.3.2
   ADP + H+ + NMN → ATP + N-Ribosylnicotinamide  (cytosol)
   Genes: HMPREF9308_RS03270

5. Purine-Nucleoside Phosphorylase, EC 2.4.2.-, 2.4.2.1
   phosphate + N-Ribosylnicotinamide ⇌ H+ + Nicotinamide + alpha-D-Ribose 1-phosphate  (cytosol)
   Genes: HMPREF9308_RS07995 or deoD [WP_002461274.1]

6. nicotinamidase, EC 3.5.1.19
   H2O + Nicotinamide → Nicotinate + Ammonium  (cytosol)
   Genes: HMPREF9308_RS00260

7. NAPRTase, EC 2.4.2.11
   H+ + Nicotinate + 5-Phospho-alpha-D-ribose 1-diphosphate → Nicotinate D-ribonucleotide + Diphosphate  (cytosol)
   Genes: HMPREF9308_RS00290 or WP_002477938.1

8. Nicotinate-Nucleotide Adenylyltransferase, EC 2.7.7.1, 2.7.7.18
   ATP + H+ + Nicotinate D-ribonucleotide → Deamino-NAD+ + Diphosphate  (cytosol)
   Genes: 883164.3.324_4.peg

9. NAD synthase (nh3), EC 6.3.1.5, 6.3.5.1
   ATP + Deamino-NAD+ + Ammonium → AMP + H+ + NAD+ + Diphosphate  (cytosol)
   Genes: 883164.3.58.peg

10. NAD Synthase (Glutamine-Hydrolysing), EC 6.3.5.1
   ATP + Deamino-NAD+ + L-glutamine + H2O → AMP + L-glutamate + H+ + NAD+ + Diphosphate  (cytosol)
   Genes: purS [WP_002459451.1]

11. Nicotinate-nucleotide dimethylbenzimidazole phosphoribosyltransferase, EC 2.4.2.21
   5,6-Dimethylbenzimidazole + Nicotinate D-ribonucleotide → N1-(5-Phospho-alpha-D-ribosyl)-5,6-dimethylbenzimidazole + H+ + Nicotinate  (cytosol)

12. nucleotide phosphatase, EC 2.4.2.1
   H+ + Nicotinate + alpha-D-Ribose 1-phosphate ⇌ Nicotinate D-ribonucleoside + phosphate  (cytosol)
   Genes: HMPREF9308_RS07995 or deoD [WP_002461274.1]